Organism: Methanohalophilus euhalobius. Proteins placed by automatic annotation (unreviewed entries).

Sub-pathway: D-ribose 5-phosphate from D-ribulose 5-phosphate (non-oxidative stage)
Step 1 of 1: ribose-5-phosphate isomerase (EC 5.3.1.6). Genes: rpiA (SAMN06295989_101332, A0A285EPF8)
  aldehydo-D-ribose 5-phosphate = D-ribulose 5-phosphate [RHEA:14657]

Pathway: pentose phosphate pathway (carbohydrate degradation) in Methanohalophilus euhalobius.
